Transport, Outer Membrane in Lactobacillus rossiae DSM 15814
Subsystem of EMBL GEMs Lactobacillus rossiae DSM 15814, a genome-scale metabolic model of Lactobacillus rossiae DSM 15814. It holds 4 reactions and 1 gene.
The model file names no subsystems; reactions are grouped by the subsystem or pathway that their identifiers have in BiGG, VMH, KEGG or MetaCyc, so a group may be only a fragment of its pathway.

1. 1,3-propanediol transporter via diffusion (extracellular to periplasm) (13PPDtex)
   1,3-Propanediol [extracellular space] ⇌ 1,3-Propanediol [periplasm]

2. Ketogluconate transport via diffusion  extracellular to periplasm (2DHGLCNtex)
   2-Dehydro-D-gluconate [extracellular space] ⇌ 2-Dehydro-D-gluconate [periplasm]

3. Benzyl alcohol transport via diffusion (extraorganism to periplasm) (BZALCtex)
   Benzyl alcohol [periplasm] ⇌ Benzyl alcohol [extracellular space]

4. 4-hydroxyphenylacetate transport via diffusion (extracellular to periplasm) (HPAtex)
   4-Hydroxyphenylacetate [extracellular space] ⇌ 4-Hydroxyphenylacetate [periplasm]
   Genes: WP_017262735.1